7-cyano-7-deazaguanine biosynthesis in Phorcysia thermohydrogeniphila

Class: Purine metabolism. Proteins placed by automatic annotation (unreviewed entries).

Member: 6-carboxytetrahydropterin synthase (EC 4.1.2.50). Genes: CLV27_0101 (A0A4R1GH55)
  7,8-dihydroneopterin 3'-triphosphate + H2O = 6-carboxy-5,6,7,8-tetrahydropterin + triphosphate + acetaldehyde + 2 H(+) [RHEA:27966]
Member: 7-carboxy-7-deazaguanine synthase (EC 4.3.99.3). Genes: queE (CLV27_0354, A0A4R1GPX4)
  6-carboxy-5,6,7,8-tetrahydropterin + H(+) = 7-carboxy-7-carbaguanine + NH4(+) [RHEA:27974]
Member: 7-cyano-7-deazaguanine synthase (EC 6.3.4.20). Genes: queC (CLV27_1588, A0A4V2PCW6)
  7-carboxy-7-carbaguanine + NH4(+) + 2 ATP = 7-cyano-7-carbaguanine + 2 AMP + 2 diphosphate + 2 H(+) [RHEA:27982]
